Lysosome - Streptomyces griseofuscus
KEGG pathway sgf04142
Organism: Streptomyces griseofuscus (Prokaryotes > Bacteria > Actinomycetota > Streptomyces)
Genes are placed on KEGG's reference pathway by orthology. The organism may not use every step.
Class: Cellular Processes > Transport and catabolism

[Genes]
HEP81_02509: glycosyl hydrolase [K01201; EC 3.2.1.45]
HEP81_03104: beta-N-acetylglucosaminidase [K12373; EC 3.2.1.52]
HEP81_04880: N-acetylglucosaminidase [K12373; EC 3.2.1.52]
